L-asparagine biosynthesis in Natronoflexus pectinivorans

Class: Amino-acid biosynthesis. Proteins placed by automatic annotation (unreviewed entries).

Sub-pathway: L-asparagine from L-aspartate (ammonia route)
Step 1 of 1: aspartate--ammonia ligase (EC 6.3.1.1). Genes: asnA (EV194_11152, A0A4R2GFK4)
  L-aspartate + NH4(+) + ATP = L-asparagine + AMP + diphosphate + H(+) [RHEA:11372]
